# Cell cycle organisation > organelle division > plastid division > peptidoglycan system > peptidoglycan cross-linking > bifunctional transglycosylase and transpeptidase (PBP)

Organism: Vanilla planifolia
Source: MapMan bin assignment (PLAZA 5.0)

Genes assigned to this bin (3):
- HPP92_005840
- HPP92_005846
- HPP92_027951

Identifier: 13.6.1.8.4.1
Parent bin: Cell cycle organisation > organelle division > plastid division > peptidoglycan system > peptidoglycan cross-linking
